Organism: Arabidopsis thaliana
Source: MapMan bin assignment (PLAZA 5.0)

Genes assigned to this bin (1):
- AT3G24200 (FAD/NAD(P)-binding oxidoreductase family protein)

MapMan bin: Coenzyme metabolism > prenylquinone biosynthesis > ubiquinone biosynthesis > hydroxylase (COQ6)
Identifier: 7.8.3.4
Parent bin: Coenzyme metabolism > prenylquinone biosynthesis > ubiquinone biosynthesis
